Nicotinate and nicotinamide metabolism - Stenella coeruleoalba (striped dolphin)
KEGG pathway scoo00760
Organism: Stenella coeruleoalba (striped dolphin)
Derived from the reference map by orthology, which does not show that the pathway is active here.
Only part of this genome's gene assignments is listed here.
Class: Metabolism > Metabolism of cofactors and vitamins

Reactions
* Nicotinate D-ribonucleotide <=> Deamino-NAD+. ATP + Nicotinate D-ribonucleotide <=> Diphosphate + Deamino-NAD+ (R03005, EC 2.7.7.1, 2.7.7.18). Catalysed by nicotinamide mononucleotide adenylyltransferase: NMNAT2 (307175339), NMNAT3 (307186451), NMNAT1 (307193729).
* Deamino-NAD+ => NAD+. ATP + Deamino-NAD+ + L-Glutamine + H2O <=> AMP + Diphosphate + NAD+ + L-Glutamate (R00257, EC 6.3.5.1). Catalysed by NAD+ synthase (glutamine-hydrolysing): NADSYN1 (307190528).
* Nicotinate D-ribonucleotide => Nicotinate D-ribonucleoside. Nicotinate D-ribonucleotide + H2O <=> Nicotinate D-ribonucleoside + Orthophosphate (R03346, EC 3.1.3.5). Catalysed by 5'-nucleotidase: NT5C2 (307175581), NT5M (307177515), NT5C (307178223), NT5C1A (307190927), NT5C1B (307196595).
* Nicotinate D-ribonucleoside => Nicotinate D-ribonucleotide. Nicotinate D-ribonucleotide + ADP <=> Nicotinate D-ribonucleoside + ATP (R03347, EC 2.7.1.173). Catalysed by nicotinamide/nicotinate riboside kinase: NMRK2 (307184183), NMRK1 (307189417).
* Deamino-NAD+ => Nicotinate D-ribonucleotide. Deamino-NAD+ + H2O <=> AMP + Nicotinate D-ribonucleotide (R03004, EC 3.6.1.22, 3.6.1.9). Catalysed by ectonucleotide pyrophosphatase/phosphodiesterase family member 1/3: ENPP3 (307195644), ENPP1 (307195646); NAD+ diphosphatase: NUDT12 (307184302).
* NAD+ => Nicotinamide. NAD+ + H2O <=> Nicotinamide + ADP-ribose (R00102, EC 3.2.2.6). Catalysed by ADP-ribosyl cyclase 2: BST1 (307185567).
* 1-Methylnicotinamide => N1-Methyl-4-pyridone-5-carboxamide. 1-Methylnicotinamide + Oxygen + H2O <=> N1-Methyl-4-pyridone-5-carboxamide + Hydrogen peroxide + H+ (R04085, EC 1.2.3.1). Catalysed by aldehyde oxidase: AOX1 (307187664), ACYUVP_012938 (307187665).
* 1-Methylnicotinamide => N1-Methyl-2-pyridone-5-carboxamide. 1-Methylnicotinamide + Oxygen + H2O <=> N1-Methyl-2-pyridone-5-carboxamide + Hydrogen peroxide + H+ (R08408, EC 1.2.3.1). Catalysed by aldehyde oxidase: AOX1, ACYUVP_012938.
* NAD+ => Nicotinamide D-ribonucleotide. NAD+ + H2O <=> AMP + Nicotinamide D-ribonucleotide (R00103, EC 3.6.1.22, 3.6.1.9). Catalysed by ectonucleotide pyrophosphatase/phosphodiesterase family member 1/3: ENPP3, ENPP1; NAD+ diphosphatase: NUDT12.
* Nicotinamide D-ribonucleotide <=> NAD+. ATP + Nicotinamide D-ribonucleotide <=> Diphosphate + NAD+ (R00137, EC 2.7.7.1, 2.7.7.18). Catalysed by nicotinamide mononucleotide adenylyltransferase: NMNAT2, NMNAT3, NMNAT1.
* NADP+ => Nicotinamide. NADP+ + Nicotinate <=> Nicotinamide + Nicotinic acid adenine dinucleotide phosphate (R00119, EC 2.4.99.20). Catalysed by ADP-ribosyl cyclase 2: BST1.
* NAD+ => Nicotinamide. NAD+ + Histone N6-acetyl-L-lysine + H2O <=> Nicotinamide + Histone-L-lysine + O-Acetyl-ADP-ribose + H+ (R10633, EC 2.3.1.286). Catalysed by NAD-dependent protein deacetylase sirtuin 3: SIRT3 (307190297); NAD-dependent protein deacetylase sirtuin 5: SIRT5 (307192122).
* NAD+ => Nicotinamide. NAD+ + Protein N6-acetyl-L-lysine + H2O <=> Nicotinamide + Protein lysine + O-Acetyl-ADP-ribose + H+ (R10634, EC 2.3.1.286). Catalysed by NAD-dependent protein deacetylase sirtuin 3: SIRT3; NAD-dependent protein deacetylase sirtuin 5: SIRT5.
* NAD+ <=> NADP+. NADPH + NAD+ + H+ <=> NADP+ + NADH + H+ (R13176, EC 7.1.1.1). Catalysed by proton-translocating NAD(P)+ transhydrogenase: NNT (307184786).
* Nicotinamide D-ribonucleotide <=> Nicotinamide. Nicotinamide D-ribonucleotide + Diphosphate <=> Nicotinamide + 5-Phospho-alpha-D-ribose 1-diphosphate (R01271, EC 2.4.2.12). Catalysed by nicotinamide phosphoribosyltransferase: NAMPT (307191255).
* Nicotinamide D-ribonucleotide => Nicotinamide-beta-riboside. Nicotinamide D-ribonucleotide + H2O <=> Nicotinamide-beta-riboside + Orthophosphate (R02323, EC 3.1.3.5). Catalysed by 5'-nucleotidase: NT5C2, NT5M, NT5C, NT5C1A, NT5C1B.
* Nicotinamide-beta-riboside => Nicotinamide D-ribonucleotide. ATP + Nicotinamide-beta-riboside <=> ADP + Nicotinamide D-ribonucleotide (R02324, EC 2.7.1.22). Catalysed by nicotinamide/nicotinate riboside kinase: NMRK2, NMRK1.

Modules complete in this genome
* NAD biosynthesis, tryptophan => quinolinate => NAD (M00912)
